Pathway: Metabolism of xenobiotics by cytochrome P450 - Sphaerodactylus townsendi (Townsend's least gecko)
KEGG pathway stow00980
Organism: Sphaerodactylus townsendi (Townsend's least gecko) (Eukaryotes > Animals > Reptiles > Squamata)
Derived from the reference map by orthology, which does not show that the pathway is active here.
Class: Metabolism > Xenobiotics biodegradation and metabolism

Reactions:
Naphthalene => (1S,2R)-Naphthalene 1,2-oxide + (1R,2S)-Naphthalene 1,2-oxide. Naphthalene + NADPH + Oxygen + H+ <=> (1R,2S)-Naphthalene 1,2-oxide + NADP+ + H2O (R07000, EC 1.14.14.1). Catalysed by cytochrome P450 family 1 subfamily A1: 125424760; cytochrome P450 family 2 subfamily F: 125430824.
(1R,2S)-Naphthalene 1,2-oxide => (1R)-Hydroxy-(2R)-glutathionyl-1,2-dihydronaphthalene. (1R,2S)-Naphthalene 1,2-oxide + Glutathione <=> (1R)-Hydroxy-(2R)-glutathionyl-1,2-dihydronaphthalene (R07002, EC 2.5.1.18). Catalysed by glutathione S-transferase: 125433926, MGST1 (125435902), 125442807, 125442835, 125442909, MGST3 (125432402), GSTO1 (125438207), 125432946, 125433008, 125433026, 125433029, 125433041, 125433076, 125433090, MGST2 (125439572); glutathione S-transferase kappa 1: 125425160, GSTK1 (125425191); glutathione S-transferase P: GSTP1 (125425851).
(1R,2S)-Naphthalene 1,2-oxide => 1,2-Dihydronaphthalene-1,2-diol. (1R,2S)-Naphthalene 1,2-oxide + H2O <=> 1,2-Dihydronaphthalene-1,2-diol (R07013, EC 3.3.2.9). Catalysed by microsomal epoxide hydrolase: EPHX1 (125437417), 125425855.
(1S,2R)-Naphthalene 1,2-oxide => (1R)-Glutathionyl-(2R)-hydroxy-1,2-dihydronaphthalene. (1S,2R)-Naphthalene 1,2-oxide + Glutathione <=> (1R)-Glutathionyl-(2R)-hydroxy-1,2-dihydronaphthalene (R07003, EC 2.5.1.18). Catalysed by glutathione S-transferase: 125433926, MGST1, 125442807, 125442835, 125442909, MGST3, GSTO1, 125432946, 125433008, 125433026, 125433029, 125433041, 125433076, 125433090, MGST2; glutathione S-transferase kappa 1: 125425160, GSTK1; glutathione S-transferase P: GSTP1.
(1S,2R)-Naphthalene 1,2-oxide => (1S)-Hydroxy-(2S)-glutathionyl-1,2-dihydronaphthalene. (1S,2R)-Naphthalene 1,2-oxide + Glutathione <=> (1S)-Hydroxy-(2S)-glutathionyl-1,2-dihydronaphthalene (R07004, EC 2.5.1.18). Catalysed by glutathione S-transferase: 125433926, MGST1, 125442807, 125442835, 125442909, MGST3, GSTO1, 125432946, 125433008, 125433026, 125433029, 125433041, 125433076, 125433090, MGST2; glutathione S-transferase kappa 1: 125425160, GSTK1; glutathione S-transferase P: GSTP1.
(1S,2R)-Naphthalene 1,2-oxide => 1,2-Dihydronaphthalene-1,2-diol. (1S,2R)-Naphthalene 1,2-oxide + H2O <=> 1,2-Dihydronaphthalene-1,2-diol (R07014, EC 3.3.2.9). Catalysed by microsomal epoxide hydrolase: EPHX1, 125425855.
Naphthalene => (1S,2R)-Naphthalene 1,2-oxide + (1R,2S)-Naphthalene 1,2-oxide. Naphthalene + NADPH + Oxygen + H+ <=> (1S,2R)-Naphthalene 1,2-oxide + NADP+ + H2O (R07001, EC 1.14.14.1). Catalysed by cytochrome P450 family 1 subfamily A1: 125424760; cytochrome P450 family 2 subfamily F: 125430824.
1-Nitronaphthalene => 1-Nitronaphthalene-5,6-oxide + 1-Nitronaphthalene-7,8-oxide. 1-Nitronaphthalene + NADPH + Oxygen + H+ <=> 1-Nitronaphthalene-7,8-oxide + NADP+ + H2O (R07021, EC 1.14.14.1). Catalysed by cytochrome P450 family 1 subfamily A1: 125424760.
1-Nitronaphthalene-7,8-oxide => 1-Nitro-7-hydroxy-8-glutathionyl-7,8-dihydronaphthalene. 1-Nitronaphthalene-7,8-oxide + Glutathione <=> 1-Nitro-7-hydroxy-8-glutathionyl-7,8-dihydronaphthalene (R07023, EC 2.5.1.18). Catalysed by glutathione S-transferase: 125433926, MGST1, 125442807, 125442835, 125442909, MGST3, GSTO1, 125432946, 125433008, 125433026, 125433029, 125433041, 125433076, 125433090, MGST2; glutathione S-transferase kappa 1: 125425160, GSTK1; glutathione S-transferase P: GSTP1.
1-Nitronaphthalene-7,8-oxide => 1-Nitro-7-glutathionyl-8-hydroxy-7,8-dihydronaphthalene. 1-Nitronaphthalene-7,8-oxide + Glutathione <=> 1-Nitro-7-glutathionyl-8-hydroxy-7,8-dihydronaphthalene (R07024, EC 2.5.1.18). Catalysed by glutathione S-transferase: 125433926, MGST1, 125442807, 125442835, 125442909, MGST3, GSTO1, 125432946, 125433008, 125433026, 125433029, 125433041, 125433076, 125433090, MGST2; glutathione S-transferase kappa 1: 125425160, GSTK1; glutathione S-transferase P: GSTP1.
1-Nitronaphthalene-5,6-oxide => 1-Nitro-5-hydroxy-6-glutathionyl-5,6-dihydronaphthalene. 1-Nitronaphthalene-5,6-oxide + Glutathione <=> 1-Nitro-5-hydroxy-6-glutathionyl-5,6-dihydronaphthalene (R07025, EC 2.5.1.18). Catalysed by glutathione S-transferase: 125433926, MGST1, 125442807, 125442835, 125442909, MGST3, GSTO1, 125432946, 125433008, 125433026, 125433029, 125433041, 125433076, 125433090, MGST2; glutathione S-transferase kappa 1: 125425160, GSTK1; glutathione S-transferase P: GSTP1.
1-Nitronaphthalene-5,6-oxide => 1-Nitro-5-glutathionyl-6-hydroxy-5,6-dihydronaphthalene. 1-Nitronaphthalene-5,6-oxide + Glutathione <=> 1-Nitro-5-glutathionyl-6-hydroxy-5,6-dihydronaphthalene (R07026, EC 2.5.1.18). Catalysed by glutathione S-transferase: 125433926, MGST1, 125442807, 125442835, 125442909, MGST3, GSTO1, 125432946, 125433008, 125433026, 125433029, 125433041, 125433076, 125433090, MGST2; glutathione S-transferase kappa 1: 125425160, GSTK1; glutathione S-transferase P: GSTP1.
1-Nitronaphthalene-5,6-oxide => 1-Nitro-5,6-dihydroxy-dihydronaphthalene. 1-Nitronaphthalene-5,6-oxide + H2O <=> 1-Nitro-5,6-dihydroxy-dihydronaphthalene (R07027, EC 3.3.2.9). Catalysed by microsomal epoxide hydrolase: EPHX1, 125425855.
1-Nitronaphthalene => 1-Nitronaphthalene-5,6-oxide + 1-Nitronaphthalene-7,8-oxide. 1-Nitronaphthalene + NADPH + Oxygen + H+ <=> 1-Nitronaphthalene-5,6-oxide + NADP+ + H2O (R07022, EC 1.14.14.1). Catalysed by cytochrome P450 family 1 subfamily A1: 125424760.
Bromobenzene-3,4-oxide => 3,4-Dihydro-3-hydroxy-4-S-glutathionyl bromobenzene. Bromobenzene-3,4-oxide + Glutathione <=> 3,4-Dihydro-3-hydroxy-4-S-glutathionyl bromobenzene (R07069, EC 2.5.1.18). Catalysed by glutathione S-transferase: 125433926, MGST1, 125442807, 125442835, 125442909, MGST3, GSTO1, 125432946, 125433008, 125433026, 125433029, 125433041, 125433076, 125433090, MGST2; glutathione S-transferase kappa 1: 125425160, GSTK1; glutathione S-transferase P: GSTP1.
Bromobenzene-3,4-oxide => Bromobenzene-3,4-dihydrodiol. Bromobenzene-3,4-oxide + H2O <=> Bromobenzene-3,4-dihydrodiol (R07071, EC 3.3.2.9). Catalysed by microsomal epoxide hydrolase: EPHX1, 125425855.
Bromobenzene-2,3-oxide => 2,3-Dihydro-2-S-glutathionyl-3-hydroxy bromobenzene. Bromobenzene-2,3-oxide + Glutathione <=> 2,3-Dihydro-2-S-glutathionyl-3-hydroxy bromobenzene (R07070, EC 2.5.1.18). Catalysed by glutathione S-transferase: 125433926, MGST1, 125442807, 125442835, 125442909, MGST3, GSTO1, 125432946, 125433008, 125433026, 125433029, 125433041, 125433076, 125433090, MGST2; glutathione S-transferase kappa 1: 125425160, GSTK1; glutathione S-transferase P: GSTP1.
Bromobenzene-2,3-oxide => Bromobenzene-2,3-dihydrodiol. Bromobenzene-2,3-oxide + H2O <=> Bromobenzene-2,3-dihydrodiol (R07072, EC 3.3.2.9). Catalysed by microsomal epoxide hydrolase: EPHX1, 125425855.
Benzo[a]pyrene => Benzo[a]pyrene-4,5-oxide + Benzo[a]pyrene-9,10-oxide + Benzo[a]pyrene-7,8-oxide. Benzo[a]pyrene + NADPH + Oxygen + H+ <=> Benzo[a]pyrene-9,10-oxide + NADP+ + H2O (R07079, EC 1.14.14.1). Catalysed by cytochrome P450 family 1 subfamily A1: 125424760; cytochrome P450 family 1 subfamily B1: 125426126.
Benzo[a]pyrene-7,8-oxide => Benzo[a]pyrene-7,8-dihydrodiol. Benzo[a]pyrene-7,8-oxide + H2O <=> Benzo[a]pyrene-7,8-dihydrodiol (R07082, EC 3.3.2.9). Catalysed by microsomal epoxide hydrolase: EPHX1, 125425855.
Benzo[a]pyrene-7,8-dihydrodiol => 7,8-Dihydro-7-hydroxy-8-S-glutathionyl-benzo[a]pyrene. Benzo[a]pyrene-7,8-dihydrodiol + Glutathione <=> 7,8-Dihydro-7-hydroxy-8-S-glutathionyl-benzo[a]pyrene + H2O (R07084, EC 2.5.1.18). Catalysed by glutathione S-transferase: 125433926, MGST1, 125442807, 125442835, 125442909, MGST3, GSTO1, 125432946, 125433008, 125433026, 125433029, 125433041, 125433076, 125433090, MGST2; glutathione S-transferase kappa 1: 125425160, GSTK1; glutathione S-transferase P: GSTP1.
Benzo[a]pyrene-7,8-dihydrodiol => Benzo[a]pyrene-7,8-dihydrodiol-9,10-oxide. Benzo[a]pyrene-7,8-dihydrodiol + NADPH + Oxygen + H+ <=> Benzo[a]pyrene-7,8-dihydrodiol-9,10-oxide + NADP+ + H2O (R07085, EC 1.14.14.1). Catalysed by cytochrome P450 family 1 subfamily A1: 125424760; cytochrome P450 family 1 subfamily B1: 125426126.
9-Hydroxybenzo[a]pyrene => 9-Hydroxybenzo[a]pyrene-4,5-oxide. 9-Hydroxybenzo[a]pyrene + NADPH + Oxygen + H+ <=> 9-Hydroxybenzo[a]pyrene-4,5-oxide + NADP+ + H2O (R07087, EC 1.14.14.1). Catalysed by cytochrome P450 family 1 subfamily A1: 125424760; cytochrome P450 family 1 subfamily B1: 125426126.
Benzo[a]pyrene-4,5-oxide => 4,5-Dihydro-4-hydroxy-5-S-glutathionyl-benzo[a]pyrene. Benzo[a]pyrene-4,5-oxide + Glutathione <=> 4,5-Dihydro-4-hydroxy-5-S-glutathionyl-benzo[a]pyrene (R07083, EC 2.5.1.18). Catalysed by glutathione S-transferase: 125433926, MGST1, 125442807, 125442835, 125442909, MGST3, GSTO1, 125432946, 125433008, 125433026, 125433029, 125433041, 125433076, 125433090, MGST2; glutathione S-transferase kappa 1: 125425160, GSTK1; glutathione S-transferase P: GSTP1.
Benzo[a]pyrene => Benzo[a]pyrene-4,5-oxide + Benzo[a]pyrene-9,10-oxide + Benzo[a]pyrene-7,8-oxide. Benzo[a]pyrene + NADPH + Oxygen + H+ <=> Benzo[a]pyrene-7,8-oxide + NADP+ + H2O (R07080, EC 1.14.14.1). Catalysed by cytochrome P450 family 1 subfamily A1: 125424760; cytochrome P450 family 1 subfamily B1: 125426126.
Benzo[a]pyrene => Benzo[a]pyrene-4,5-oxide + Benzo[a]pyrene-9,10-oxide + Benzo[a]pyrene-7,8-oxide. Benzo[a]pyrene + NADPH + Oxygen + H+ <=> Benzo[a]pyrene-4,5-oxide + NADP+ + H2O (R07081, EC 1.14.14.1). Catalysed by cytochrome P450 family 1 subfamily A1: 125424760; cytochrome P450 family 1 subfamily B1: 125426126.
2,2-Dichloroacetaldehyde => S-(2,2-Dichloro-1-hydroxy)ethyl glutathione. 2,2-Dichloroacetaldehyde + Glutathione <=> S-(2,2-Dichloro-1-hydroxy)ethyl glutathione (R07091, EC 2.5.1.18). Catalysed by glutathione S-transferase: 125433926, MGST1, 125442807, 125442835, 125442909, MGST3, GSTO1, 125432946, 125433008, 125433026, 125433029, 125433041, 125433076, 125433090, MGST2; glutathione S-transferase kappa 1: 125425160, GSTK1; glutathione S-transferase P: GSTP1.
1,1-Dichloroethylene epoxide => 2-(S-Glutathionyl)acetyl chloride. 1,1-Dichloroethylene epoxide + Glutathione <=> 2-(S-Glutathionyl)acetyl chloride + Hydrochloric acid (R07092, EC 2.5.1.18). Catalysed by glutathione S-transferase: 125433926, MGST1, 125442807, 125442835, 125442909, MGST3, GSTO1, 125432946, 125433008, 125433026, 125433029, 125433041, 125433076, 125433090, MGST2; glutathione S-transferase kappa 1: 125425160, GSTK1; glutathione S-transferase P: GSTP1.
2-(S-Glutathionyl)acetyl chloride => 2-(S-Glutathionyl)acetyl glutathione. 2-(S-Glutathionyl)acetyl chloride + Glutathione <=> 2-(S-Glutathionyl)acetyl glutathione + Hydrochloric acid (R07094, EC 2.5.1.18). Catalysed by glutathione S-transferase: 125433926, MGST1, 125442807, 125442835, 125442909, MGST3, GSTO1, 125432946, 125433008, 125433026, 125433029, 125433041, 125433076, 125433090, MGST2; glutathione S-transferase kappa 1: 125425160, GSTK1; glutathione S-transferase P: GSTP1.
Chloroacetyl chloride => S-(2-Chloroacetyl)glutathione. Chloroacetyl chloride + Glutathione <=> S-(2-Chloroacetyl)glutathione + Hydrochloric acid (R07093, EC 2.5.1.18). Catalysed by glutathione S-transferase: 125433926, MGST1, 125442807, 125442835, 125442909, MGST3, GSTO1, 125432946, 125433008, 125433026, 125433029, 125433041, 125433076, 125433090, MGST2; glutathione S-transferase kappa 1: 125425160, GSTK1; glutathione S-transferase P: GSTP1.
Trichloroethene => TCE epoxide. Trichloroethene + NADPH + Oxygen + H+ <=> TCE epoxide + NADP+ + H2O (R07098, EC 1.14.14.1). Catalysed by cytochrome P450 family 1 subfamily A1: 125424760.
Trichloroethene <=> Chloral. Trichloroethene + NADPH + Oxygen + H+ <=> Chloral + NADP+ + H2O (R07099, EC 1.14.14.1). Catalysed by cytochrome P450 family 1 subfamily A1: 125424760.
Chloral hydrate => Trichloroacetate. Chloral hydrate + NAD+ <=> Trichloroacetate + NADH + H+ (R07104, EC 1.2.1.5). Catalysed by aldehyde dehydrogenase (NAD(P)+): 125426715, 125426805, ALDH3B1 (125427262).
Chloral hydrate => Trichloroethanol. Chloral hydrate + NADH + H+ <=> Trichloroethanol + NAD+ + H2O (R07105, EC 1.1.1.1). Catalysed by S-(hydroxymethyl)glutathione dehydrogenase / alcohol dehydrogenase: 125440355; alcohol dehydrogenase 1/7: 125439868, 125439870, 125439871, 125439881, 125440306.
Trichloroethanol <=> Trichloroethanol glucuronide. Trichloroethanol + UDP-glucuronate <=> Trichloroethanol glucuronide + UDP (R07106, EC 2.4.1.17). Catalysed by glucuronosyltransferase: 125434740, 125441039, 125438052.
Trichloroethene => S-(1,2-Dichlorovinyl)glutathione. Trichloroethene + Glutathione <=> S-(1,2-Dichlorovinyl)glutathione + Hydrochloric acid (R07100, EC 2.5.1.18). Catalysed by glutathione S-transferase: 125433926, MGST1, 125442807, 125442835, 125442909, MGST3, GSTO1, 125432946, 125433008, 125433026, 125433029, 125433041, 125433076, 125433090, MGST2; glutathione S-transferase kappa 1: 125425160, GSTK1; glutathione S-transferase P: GSTP1.
2-Bromoacetaldehyde => S-(Formylmethyl)glutathione. 2-Bromoacetaldehyde + Glutathione <=> S-(Formylmethyl)glutathione + Hydrobromic acid (R07116, EC 2.5.1.18). Catalysed by glutathione S-transferase: 125433926, MGST1, 125442807, 125442835, 125442909, MGST3, GSTO1, 125432946, 125433008, 125433026, 125433029, 125433041, 125433076, 125433090, MGST2; glutathione S-transferase kappa 1: 125425160, GSTK1; glutathione S-transferase P: GSTP1.
1,2-Dibromoethane => Glutathione episulfonium ion. 1,2-Dibromoethane + Glutathione + H+ <=> Glutathione episulfonium ion + 2 Hydrobromic acid (R07113, EC 2.5.1.18). Catalysed by glutathione S-transferase: 125433926, MGST1, 125442807, 125442835, 125442909, MGST3, GSTO1, 125432946, 125433008, 125433026, 125433029, 125433041, 125433076, 125433090, MGST2; glutathione S-transferase kappa 1: 125425160, GSTK1; glutathione S-transferase P: GSTP1.
Aflatoxin M1 => Aflatoxin-M1-8,9-epoxide. Aflatoxin M1 + Oxygen + NADPH + H+ <=> Aflatoxin-M1-8,9-epoxide + H2O + NADP+ (R09406, EC 1.14.14.1). Catalysed by cytochrome P450 family 2 subfamily A13: 125424829.
Aflatoxin B1 => Aflatoxin B1-exo-8,9-epoxide. Aflatoxin B1 + Oxygen + NADPH + H+ <=> Aflatoxin B1-exo-8,9-epoxide + H2O + NADP+ (R09408, EC 1.14.14.1). Catalysed by cytochrome P450 family 2 subfamily A13: 125424829.
Aflatoxin B1-exo-8,9-epoxide => Aflatoxin B1exo-8,9-epoxide-GSH. Aflatoxin B1-exo-8,9-epoxide + Glutathione <=> Aflatoxin B1exo-8,9-epoxide-GSH (R09409, EC 2.5.1.18). Catalysed by glutathione S-transferase: 125433926, MGST1, 125442807, 125442835, 125442909, MGST3, GSTO1, 125432946, 125433008, 125433026, 125433029, 125433041, 125433076, 125433090, MGST2; glutathione S-transferase kappa 1: 125425160, GSTK1; glutathione S-transferase P: GSTP1.
Aflatoxin B1-exo-8,9-epoxide => Aflatoxin B1 diol. Aflatoxin B1-exo-8,9-epoxide + H2O <=> Aflatoxin B1 diol (R09410, EC 3.3.2.9). Catalysed by microsomal epoxide hydrolase: EPHX1, 125425855.
Aflatoxin B1 dialdehyde <=> 1,2,3,4-Tetrahydro-alpha,7-dihydroxy-beta-(hydroxymethyl)-9-methoxy-3,4-dioxocyclopenta[c][1]benzopyran-6-propanal (R09412). Catalysed by aflatoxin B1 aldehyde reductase: AKR7A2 (125445727).
1,2,3,4-Tetrahydro-alpha,7-dihydroxy-beta-(hydroxymethyl)-9-methoxy-3,4-dioxocyclopenta[c][1]benzopyran-6-propanal <=> 6-[2,3-Dihydroxy-1-(hydroxymethyl)propyl]-1,2-dihydro-7-hydroxy-9-methoxy-cyclopenta[c][1]benzopyran-3,4-dione (R09414). Catalysed by aflatoxin B1 aldehyde reductase: AKR7A2.
Aflatoxin B1 dialdehyde <=> alpha-(1,2-Dihydroxyethyl)-1,2,3,4-tetrahydro-7-hydroxy-9-methoxy-3,4-dioxocyclopenta[c][1]benzopyran-6-acetaldehyde (R09413). Catalysed by aflatoxin B1 aldehyde reductase: AKR7A2.
alpha-(1,2-Dihydroxyethyl)-1,2,3,4-tetrahydro-7-hydroxy-9-methoxy-3,4-dioxocyclopenta[c][1]benzopyran-6-acetaldehyde <=> 6-[2,3-Dihydroxy-1-(hydroxymethyl)propyl]-1,2-dihydro-7-hydroxy-9-methoxy-cyclopenta[c][1]benzopyran-3,4-dione (R09415). Catalysed by aflatoxin B1 aldehyde reductase: AKR7A2.
7,12-Dimethylbenz[a]anthracene => 1a,11b-Dihydro-4,9-dimethylbenz[a]anthra[3,4-b]oxirene. 7,12-Dimethylbenz[a]anthracene + Oxygen + NADPH + H+ <=> 1a,11b-Dihydro-4,9-dimethylbenz[a]anthra[3,4-b]oxirene + H2O + NADP+ (R09416, EC 1.14.14.1). Catalysed by cytochrome P450 family 1 subfamily B1: 125426126.
1a,11b-Dihydro-4,9-dimethylbenz[a]anthra[3,4-b]oxirene => trans-3,4-Dihydro-3,4-dihydroxy-7,12-dimethylbenz[a]anthracene. 1a,11b-Dihydro-4,9-dimethylbenz[a]anthra[3,4-b]oxirene + H2O <=> trans-3,4-Dihydro-3,4-dihydroxy-7,12-dimethylbenz[a]anthracene (R09417, EC 3.3.2.9). Catalysed by microsomal epoxide hydrolase: EPHX1, 125425855.
trans-3,4-Dihydro-3,4-dihydroxy-7,12-dimethylbenz[a]anthracene => (1aalpha,2beta,3alpha,11calpha)-1a,2,3,11c-Tetrahydro-6,11-dimethylbenzo[6,7]phenanthro[3,4-b]oxirene-2,3-diol. trans-3,4-Dihydro-3,4-dihydroxy-7,12-dimethylbenz[a]anthracene + Oxygen + NADPH + H+ <=> (1aalpha,2beta,3alpha,11calpha)-1a,2,3,11c-Tetrahydro-6,11-dimethylbenzo[6,7]phenanthro[3,4-b]oxirene-2,3-diol + H2O + NADP+ (R09418, EC 1.14.14.1). Catalysed by cytochrome P450 family 1 subfamily A1: 125424760; cytochrome P450 family 1 subfamily B1: 125426126.
4-(N-Nitrosomethylamino)-1-(3-pyridyl)-1-butanone => 4-(Methylnitrosamino)-1-(3-pyridyl)-1-butanol. 4-(N-Nitrosomethylamino)-1-(3-pyridyl)-1-butanone + NADPH + H+ <=> 4-(Methylnitrosamino)-1-(3-pyridyl)-1-butanol + NADP+ (R09420, EC 1.1.1.146, 1.1.1.184). Catalysed by carbonyl reductase 1: 125431034; corticosteroid 11-beta-dehydrogenase isozyme 1: HSD11B1 (125433996), 125443160.
4-(Methylnitrosamino)-1-(3-pyridyl)-1-butanol => 1-(Methylnitrosoamino)-4-(3-pyridinyl)-1,4-butanediol. 4-(Methylnitrosamino)-1-(3-pyridyl)-1-butanol + Oxygen + NADPH + H+ <=> 1-(Methylnitrosoamino)-4-(3-pyridinyl)-1,4-butanediol + H2O + NADP+ (R09424, EC 1.14.14.1). Catalysed by cytochrome P450 family 2 subfamily A13: 125424829.
4-(Methylnitrosamino)-1-(3-pyridyl)-1-butanol => alpha-[3-[(Hydroxymethyl)nitrosoamino]propyl]-3-pyridinemethanol. 4-(Methylnitrosamino)-1-(3-pyridyl)-1-butanol + Oxygen + NADPH + H+ <=> alpha-[3-[(Hydroxymethyl)nitrosoamino]propyl]-3-pyridinemethanol + H2O + NADP+ (R09425, EC 1.14.14.1). Catalysed by cytochrome P450 family 2 subfamily A13: 125424829.
Links 4-(Methylnitrosamino)-1-(3-pyridyl)-1-butanol and 4-(Methylnitrosamino)-1-(3-pyridyl)-1-butanol glucuronide. 4-(Methylnitrosamino)-1-(3-pyridyl)-1-butanol + UDP-glucuronate <=> 4-(Methylnitrosamino)-1-(3-pyridyl)-1-butanol glucuronide + UDP (R09426, EC 2.4.1.17). Catalysed by glucuronosyltransferase: 125434740, 125441039, 125438052.
Links 4-(Methylnitrosamino)-1-(3-pyridyl)-1-butanol and NNAL-N-glucuronide. 4-(Methylnitrosamino)-1-(3-pyridyl)-1-butanol + UDP-glucuronate <=> NNAL-N-glucuronide + UDP (R09427, EC 2.4.1.17). Catalysed by glucuronosyltransferase: 125434740, 125441039, 125438052.
4-(N-Nitrosomethylamino)-1-(3-pyridyl)-1-butanone => 4-[(Hydroxymethyl)nitrosoamino]-1-(3-pyridinyl)-1-butanone. 4-(N-Nitrosomethylamino)-1-(3-pyridyl)-1-butanone + Oxygen + NADPH + H+ <=> 4-[(Hydroxymethyl)nitrosoamino]-1-(3-pyridinyl)-1-butanone + H2O + NADP+ (R09421, EC 1.14.14.1). Catalysed by cytochrome P450 family 2 subfamily A13: 125424829.
4-(N-Nitrosomethylamino)-1-(3-pyridyl)-1-butanone => 4-Hydroxy-4-(methylnitrosoamino)-1-(3-pyridinyl)-1-butanone. 4-(N-Nitrosomethylamino)-1-(3-pyridyl)-1-butanone + Oxygen + NADPH + H+ <=> 4-Hydroxy-4-(methylnitrosoamino)-1-(3-pyridinyl)-1-butanone + H2O + NADP+ (R09423, EC 1.14.14.1). Catalysed by cytochrome P450 family 1 subfamily A1: 125424760; cytochrome P450 family 2 subfamily A13: 125424829.
7,12-Dimethylbenz[a]anthracene => 7,12-Dimethylbenz[a]anthracene 5,6-oxide. 7,12-Dimethylbenz[a]anthracene + Oxygen + NADPH + H+ <=> 7,12-Dimethylbenz[a]anthracene 5,6-oxide + H2O + NADP+ (R09442, EC 1.14.14.1). Catalysed by cytochrome P450 family 1 subfamily A1: 125424760; cytochrome P450 family 1 subfamily B1: 125426126.
7,12-Dimethylbenz[a]anthracene 5,6-oxide => trans-5,6-Dihydro-5,6-dihydroxy-7,12-dimethylbenz[a]anthracene. 7,12-Dimethylbenz[a]anthracene 5,6-oxide + H2O <=> trans-5,6-Dihydro-5,6-dihydroxy-7,12-dimethylbenz[a]anthracene (R09443, EC 3.3.2.9). Catalysed by microsomal epoxide hydrolase: EPHX1, 125425855.

Compounds on the reference map, across all species:
Nicotine; Naphthalene; 1,4-Naphthoquinone; Naphthalene-1,2-diol; 1,2-Dihydronaphthalene-1,2-diol; Chloroacetic acid; Trichloroethene; Aflatoxin B1; Chloral hydrate; Trichloroethanol; Benzo[a]pyrene; Bromobenzene; 1,2-Dibromoethane; TCE epoxide; Dichloroacetate; Trichloroacetate; Aflatoxin B1exo-8,9-epoxide-GSH; 2-Naphthol; 1-Naphthol; 1,1-Dichloroethylene; 1-Nitronaphthalene; 4-Bromophenol; 9-Hydroxybenzo[a]pyrene; 1,2-Naphthoquinone; 1,2-Dihydroxy-3,4-epoxy-1,2,3,4-tetrahydronaphthalene; 1,4-Dihydroxynaphthalene; (1R,2S)-Naphthalene 1,2-oxide; (1S,2R)-Naphthalene 1,2-oxide; 1-Nitrosonaphthalene; N-Hydroxy-1-aminonaphthalene; 1-Naphthylamine; (1R)-Hydroxy-(2R)-glutathionyl-1,2-dihydronaphthalene; (1S)-Hydroxy-(2S)-glutathionyl-1,2-dihydronaphthalene; (1R)-Glutathionyl-(2R)-hydroxy-1,2-dihydronaphthalene; (1R)-Hydroxy-(2R)-N-acetyl-L-cysteinyl-1,2-dihydronaphthalene; (1R)-N-Acetyl-L-cysteinyl-(2R)-hydroxy-1,2-dihydronaphthalene; (1S)-Hydroxy-(2S)-N-acetyl-L-cysteinyl-1,2-dihydronaphthalene; (1R,2R)-3-[(1,2-Dihydro-2-hydroxy-1-naphthalenyl)thio]-2-oxopropanoic acid; 1-Nitronaphthalene-5,6-oxide; 1-Nitro-5,6-dihydroxy-dihydronaphthalene; 1-Nitronaphthalene-7,8-oxide; 1-Nitro-7-hydroxy-8-glutathionyl-7,8-dihydronaphthalene; 1-Nitro-7-glutathionyl-8-hydroxy-7,8-dihydronaphthalene; 1-Nitro-5-hydroxy-6-glutathionyl-5,6-dihydronaphthalene; 1-Nitro-5-glutathionyl-6-hydroxy-5,6-dihydronaphthalene; Bromobenzene-3,4-oxide; Bromobenzene-2,3-oxide; 2-Bromophenol; Bromobenzene-2,3-dihydrodiol; 4-Bromocatechol; Bromobenzene-3,4-dihydrodiol; 4-Bromophenol-2,3-epoxide; 4-Bromo-3,5-cyclohexadiene-1,2-dione; 3,4-Dihydro-3-hydroxy-4-S-glutathionyl bromobenzene; 2,3-Dihydro-2-S-glutathionyl-3-hydroxy bromobenzene; Benzo[a]pyrene-9,10-oxide; Benzo[a]pyrene-7,8-oxide; Benzo[a]pyrene-4,5-oxide; Benzo[a]pyrene-7,8-dihydrodiol; Benzo[a]pyrene-7,8-dihydrodiol-9,10-oxide; 9-Hydroxybenzo[a]pyrene-4,5-oxide; 4,5-Dihydro-4-hydroxy-5-S-glutathionyl-benzo[a]pyrene; 7,8-Dihydro-7-hydroxy-8-S-glutathionyl-benzo[a]pyrene; 1,1-Dichloroethylene epoxide; 2,2-Dichloroacetaldehyde; Chloroacetyl chloride; 2,2-Dichloro-1,1-ethanediol; S-(2,2-Dichloro-1-hydroxy)ethyl glutathione; 2-S-Glutathionyl acetate; 2-(S-Glutathionyl)acetyl glutathione; S-(2-Chloroacetyl)glutathione; 2-(S-Glutathionyl)acetyl chloride; Chloral; Dichloroacetyl chloride; S-(1,2-Dichlorovinyl)glutathione; Trichloroethanol glucuronide; 2-Bromoacetaldehyde; S-(Formylmethyl)glutathione; Thiodiacetic acid; Thiodiacetic acid sulfoxide; Glutathione episulfonium ion; S-(2-Hydroxyethyl)glutathione; S-(2-Hydroxyethyl)-N-acetyl-L-cysteine; S-[2-(N7-Guanyl)ethyl]-N-acetyl-L-cysteine; 4-(N-Nitrosomethylamino)-1-(3-pyridyl)-1-butanone; Aflatoxin M1; 7,12-Dimethylbenz[a]anthracene; 1a,11b-Dihydro-4,9-dimethylbenz[a]anthra[3,4-b]oxirene; trans-3,4-Dihydro-3,4-dihydroxy-7,12-dimethylbenz[a]anthracene; (1aalpha,2beta,3alpha,11calpha)-1a,2,3,11c-Tetrahydro-6,11-dimethylbenzo[6,7]phenanthro[3,4-b]oxirene-2,3-diol; 7-Hydroxymethyl-12-methylbenz[a]anthracene; 7-Hydroxymethyl-12-methylbenz[a]anthracene sulfate; 4-[(Hydroxymethyl)nitrosoamino]-1-(3-pyridinyl)-1-butanone; 4-(Nitrosoamino)-1-(3-pyridinyl)-1-butanone; 4-Hydroxy-1-(3-pyridinyl)-1-butanone; 4-Hydroxy-4-(methylnitrosoamino)-1-(3-pyridinyl)-1-butanone; 4-Oxo-1-(3-pyridyl)-1-butanone; N-Nitrosomethanamine; 3-Succinoylpyridine; 4-(Methylnitrosamino)-1-(3-pyridyl)-1-butanol; 1-(Methylnitrosoamino)-4-(3-pyridinyl)-1,4-butanediol; 5-(3-Pyridyl)-2-hydroxytetrahydrofuran; gamma-Hydroxy-3-pyridinebutanoate; alpha-[3-[(Hydroxymethyl)nitrosoamino]propyl]-3-pyridinemethanol; alpha-[3-(Nitrosoamino)propyl]-3-pyridinemethanol; 1-(3-Pyridinyl)-1,4-butanediol; Aflatoxin Q1; Aflatoxin B1-exo-8,9-epoxide; Aflatoxin B1 diol; Aflatoxin B1 dialdehyde; 6-[2,3-Dihydroxy-1-(hydroxymethyl)propyl]-1,2-dihydro-7-hydroxy-9-methoxy-cyclopenta[c][1]benzopyran-3,4-dione; 1,2,3,4-Tetrahydro-alpha,7-dihydroxy-beta-(hydroxymethyl)-9-methoxy-3,4-dioxocyclopenta[c][1]benzopyran-6-propanal; alpha-(1,2-Dihydroxyethyl)-1,2,3,4-tetrahydro-7-hydroxy-9-methoxy-3,4-dioxocyclopenta[c][1]benzopyran-6-acetaldehyde; Aflatoxin-M1-8,9-epoxide; Aflatoxin B1-endo-8,9-epoxide; 4-(Methylnitrosamino)-1-(1-oxido-3-pyridinyl)-1-butanone; 4-(Methylnitrosamino)-1-(3-pyridyl-N-oxide)-1-butanol; 7,12-Dimethylbenz[a]anthracene 5,6-oxide; 4-(Methylnitrosamino)-1-(3-pyridyl)-1-butanol glucuronide; NNAL-N-glucuronide; trans-5,6-Dihydro-5,6-dihydroxy-7,12-dimethylbenz[a]anthracene
